Terpenoid backbone biosynthesis - Qipengyuania xiapuensis
KEGG pathway qxi00900
Organism: Qipengyuania xiapuensis (Prokaryotes > Bacteria > Alphaproteobacteria > Qipengyuania)
Genes are placed on KEGG's reference pathway by orthology. The organism may not use every step.
Only part of this genome's gene assignments is listed here.
Class: Metabolism > Metabolism of terpenoids and polyketides

Terpenoids, also known as isoprenoids, are a large class of natural products consisting of isoprene (C5) units. There are two biosynthetic pathways, the mevalonate pathway and the non-mevalonate pathway or the MEP/DOXP pathway, for the terpenoid building blocks: isopentenyl diphosphate (IPP) and dimethylallyl diphosphate (DMAPP). The action of prenyltransferases then generates higher-order building blocks: geranyl diphosphate (GPP), farsenyl diphosphate (FPP), and geranylgeranyl diphosphate (GGPP), which are the precursors of monoterpenoids (C10), sesquiterpenoids (C15), and diterpenoids (C20), respectively. Condensation of these building blocks gives rise to the precursors of sterols (C30) and carotenoids (C40). The MEP/DOXP pathway is absent in higher animals and fungi, but in green plants the MEP/DOXP and mevalonate pathways co-exist in separate cellular compartments. The MEP/DOXP pathway, operating in the plastids, is responsible for the formation of essential oil monoterpenes and linalyl acetate, some sesquiterpenes, diterpenes, and carotenoids and phytol. The mevalonate pathway, operating in the cytosol, gives rise to triterpenes, sterols, and most sesquiterpenes.

## C5 isoprenoid biosynthesis, non-mevalonate pathway (module M00096, partly present)
1. D-Glyceraldehyde 3-phosphate + Pyruvate <=> 1-Deoxy-D-xylulose 5-phosphate. Pyruvate + D-Glyceraldehyde 3-phosphate <=> 1-Deoxy-D-xylulose 5-phosphate + CO2 (R05636, EC 2.2.1.7). Catalysed by 1-deoxy-D-xylulose-5-phosphate synthase: dxs (K3162_07930).
2. 1-Deoxy-D-xylulose 5-phosphate => 2-C-Methyl-D-erythritol 4-phosphate. 2-C-Methyl-D-erythritol 4-phosphate + NADP+ <=> 1-Deoxy-D-xylulose 5-phosphate + NADPH + H+ (R05688, EC 1.1.1.267). Catalysed by 1-deoxy-D-xylulose-5-phosphate reductoisomerase: dxr (K3162_03620).
3. 2-C-Methyl-D-erythritol 4-phosphate => 4-(Cytidine 5'-diphospho)-2-C-methyl-D-erythritol. Reaction R05633.
4. 4-(Cytidine 5'-diphospho)-2-C-methyl-D-erythritol => 2-Phospho-4-(cytidine 5'-diphospho)-2-C-methyl-D-erythritol. Reaction R05634.
5. 2-Phospho-4-(cytidine 5'-diphospho)-2-C-methyl-D-erythritol => 2-C-Methyl-D-erythritol 2,4-cyclodiphosphate. Reaction R05637.
6. 2-C-Methyl-D-erythritol 2,4-cyclodiphosphate => 1-Hydroxy-2-methyl-2-butenyl 4-diphosphate. 2-C-Methyl-D-erythritol 2,4-cyclodiphosphate + 2 Reduced ferredoxin <=> 1-Hydroxy-2-methyl-2-butenyl 4-diphosphate + H2O + 2 Oxidized ferredoxin (R08689, EC 1.17.7.1). Catalysed by (E)-4-hydroxy-3-methylbut-2-enyl-diphosphate synthase: ispG (K3162_09965). Alternatively: 1-Hydroxy-2-methyl-2-butenyl 4-diphosphate + H2O + Oxidized flavodoxin <=> 2-C-Methyl-D-erythritol 2,4-cyclodiphosphate + Reduced flavodoxin (R10859, EC 1.17.7.3). Catalysed by (E)-4-hydroxy-3-methylbut-2-enyl-diphosphate synthase: ispG.
7. 1-Hydroxy-2-methyl-2-butenyl 4-diphosphate => Isopentenyl diphosphate. 1-Hydroxy-2-methyl-2-butenyl 4-diphosphate + 2 Reduced ferredoxin + 2 H+ <=> Isopentenyl diphosphate + 2 Oxidized ferredoxin + H2O (R05884, EC 1.17.7.4). Catalysed by 4-hydroxy-3-methylbut-2-en-1-yl diphosphate reductase: ispH (K3162_11430).
8. Isopentenyl diphosphate <=> Dimethylallyl diphosphate. Reaction R01123.

## Further reactions
- 1-Hydroxy-2-methyl-2-butenyl 4-diphosphate => Dimethylallyl diphosphate. Dimethylallyl diphosphate + 2 Oxidized ferredoxin + H2O <=> 1-Hydroxy-2-methyl-2-butenyl 4-diphosphate + 2 Reduced ferredoxin + 2 H+ (R08210, EC 1.17.7.4). Catalysed by 4-hydroxy-3-methylbut-2-en-1-yl diphosphate reductase: ispH.
- trans,trans-Farnesyl diphosphate => di-trans,poly-cis-Undecaprenyl diphosphate. trans,trans-Farnesyl diphosphate + 8 Isopentenyl diphosphate <=> di-trans,poly-cis-Undecaprenyl diphosphate + 8 Diphosphate (R06447, EC 2.5.1.31). Catalysed by undecaprenyl diphosphate synthase: uppS (K3162_03630).
